Molybdopterin biosynthesis in Luteibacter anthropi

Class: Cofactor biosynthesis. Proteins placed by automatic annotation (unreviewed entries).

Member: molybdopterin synthase (EC 2.8.1.12). Genes: HBF25_09775 (A0A7X5UAB2)
  2 [molybdopterin-synthase sulfur-carrier protein]-C-terminal-Gly-aminoethanethioate + cyclic pyranopterin phosphate + H2O = molybdopterin + 2 [molybdopterin-synthase sulfur-carrier protein]-C-terminal Gly-Gly + 2 H(+) [RHEA:26333]
Member: molybdopterin molybdotransferase (EC 2.10.1.1). Genes: HBF25_09785 (A0A7X5UA49)
  adenylyl-molybdopterin + molybdate = Mo-molybdopterin + AMP + H(+) [RHEA:35047]
Member: GTP 3',8-cyclase (EC 4.1.99.22). Genes: moaA (HBF25_09765, A0A7X5UA77)
  GTP + AH2 + S-adenosyl-L-methionine = (8S)-3',8-cyclo-7,8-dihydroguanosine 5'-triphosphate + 5'-deoxyadenosine + L-methionine + A + H(+) [RHEA:49576]
Member: cyclic pyranopterin monophosphate synthase (EC 4.6.1.17). Genes: HBF25_09780 (A0A7X5UA27)
  (8S)-3',8-cyclo-7,8-dihydroguanosine 5'-triphosphate = cyclic pyranopterin phosphate + diphosphate [RHEA:49580]
